Solute transport > carrier-mediated transport > ZIP family > metal cation transporter (ZTP)
Gossypium hirsutum, MapMan bin assignment (PLAZA 5.0)

Identifier: 24.2.11.4
Parent bin: Solute transport > carrier-mediated transport > ZIP family

Genes assigned to this bin (2):
- Gohir.A08G013200
- Gohir.D08G023600
